L-ascorbate biosynthesis in Tuber magnatum

Class: Cofactor biosynthesis. Proteins placed by automatic annotation (unreviewed entries).

Member: D-arabinono-1,4-lactone oxidase (EC 1.1.3.37). Genes: C7212DRAFT_273469 (A0A317T266)
  D-arabinono-1,4-lactone + O2 = dehydro-D-arabinono-1,4-lactone + H2O2 + H(+) [RHEA:23756]
